Pathway: Biotin metabolism - Clostridium innocuum
KEGG pathway ciu00780
Organism: Clostridium innocuum (Prokaryotes > Bacteria > Clostridia > Clostridium)
The steps and any description are KEGG's general ones. This genome's genes are matched to them by orthology.
Class: Metabolism > Metabolism of cofactors and vitamins

Pimeloyl-ACP biosynthesis, BioC-BioH pathway, malonyl-ACP => pimeloyl-ACP (module M00572, partly present)
Step 1: Malonyl-[acyl-carrier protein] => Malonyl-[acp] methyl ester. Reaction R09543. No gene is listed for this step.
Step 2: Malonyl-[acp] methyl ester => 3-Ketoglutaryl-[acp] methyl ester. Malonyl-[acp] methyl ester + Malonyl-[acyl-carrier protein] <=> 3-Ketoglutaryl-[acp] methyl ester + CO2 + Acyl-carrier protein (R10115, EC 2.3.1.179). Catalysed by 3-oxoacyl-[acyl-carrier-protein] synthase II: fabF (G4D55_14260).
Step 3: 3-Ketoglutaryl-[acp] methyl ester => 3-Hydroxyglutaryl-[acp] methyl ester. 3-Ketoglutaryl-[acp] methyl ester + NADPH + H+ <=> 3-Hydroxyglutaryl-[acp] methyl ester + NADP+ (R10116, EC 1.1.1.100). Catalysed by 3-oxoacyl-[acyl-carrier protein] reductase: fabG (G4D55_14265).
Step 4: 3-Hydroxyglutaryl-[acp] methyl ester => Enoylglutaryl-[acp] methyl ester. 3-Hydroxyglutaryl-[acp] methyl ester <=> Enoylglutaryl-[acp] methyl ester + H2O (R10117, EC 4.2.1.59). Catalysed by 3-hydroxyacyl-[acyl-carrier-protein] dehydratase: fabZ (G4D55_14255).
Step 5: Enoylglutaryl-[acp] methyl ester => Glutaryl-[acp] methyl ester. Reaction R10118. No gene is listed for this step.
Step 6: Glutaryl-[acp] methyl ester => 3-Ketopimeloyl-[acp] methyl ester. Glutaryl-[acp] methyl ester + Malonyl-[acyl-carrier protein] <=> 3-Ketopimeloyl-[acp] methyl ester + CO2 + Acyl-carrier protein (R10119, EC 2.3.1.179). Catalysed by 3-oxoacyl-[acyl-carrier-protein] synthase II: fabF.
Step 7: 3-Ketopimeloyl-[acp] methyl ester => 3-Hydroxypimeloyl-[acp] methyl ester. 3-Ketopimeloyl-[acp] methyl ester + NADPH + H+ <=> 3-Hydroxypimeloyl-[acp] methyl ester + NADP+ (R10120, EC 1.1.1.100). Catalysed by 3-oxoacyl-[acyl-carrier protein] reductase: fabG.
Step 8: 3-Hydroxypimeloyl-[acp] methyl ester => Enoylpimeloyl-[acp] methyl ester. 3-Hydroxypimeloyl-[acp] methyl ester <=> Enoylpimeloyl-[acp] methyl ester + H2O (R10121, EC 4.2.1.59). Catalysed by 3-hydroxyacyl-[acyl-carrier-protein] dehydratase: fabZ.
Step 9: Enoylpimeloyl-[acp] methyl ester => Pimeloyl-[acyl-carrier protein] methyl ester. Reaction R10122. No gene is listed for this step.
Step 10: Pimeloyl-[acyl-carrier protein] methyl ester => Pimeloyl-[acyl-carrier protein]. Reaction R09725. No gene is listed for this step.

Further reactions
- Dethiobiotin => Biotin. Dethiobiotin + Sulfur donor + 2 S-Adenosyl-L-methionine + 2 e- + 2 H+ <=> Biotin + 2 L-Methionine + 2 5'-Deoxyadenosine (R01078, EC 2.8.1.6). Catalysed by biotin synthase: hydE (G4D55_20710).
- Biotin => Biotinyl-5'-AMP. ATP + Biotin <=> Diphosphate + Biotinyl-5'-AMP (R01074, EC 6.3.4.15). Catalysed by BirA family transcriptional regulator, biotin operon repressor / biotin---[acetyl-CoA-carboxylase] ligase: G4D55_05280.
- Biotinyl-5'-AMP => Holo-[carboxylase]. Biotinyl-5'-AMP + Apo-[carboxylase] <=> AMP + Holo-[carboxylase] (R05145, EC 6.3.4.15). Catalysed by BirA family transcriptional regulator, biotin operon repressor / biotin---[acetyl-CoA-carboxylase] ligase: G4D55_05280.
